# Phytohormone action > signalling peptides > NCRP (non-cysteine-rich-peptide) category > CLE-peptide activity

Organism: Coffea canephora
Source: MapMan bin assignment (PLAZA 5.0)

Phytohormone action > signalling peptides > NCRP (non-cysteine-rich-peptide) category > CLE-peptide activity > CLE-precursor polypeptide (6):
Cc02_g33520, Cc07_g02840, Cc08_g14310, Cc11_g08430, Cc11_g10680, Cc11_g13890

Identifier: 11.10.1.10
Parent bin: Phytohormone action > signalling peptides > NCRP (non-cysteine-rich-peptide) category
Child terms with annotated genes: Phytohormone action > signalling peptides > NCRP (non-cysteine-rich-peptide) category > CLE-peptide activity > CLE-precursor polypeptide (6)
